beta-Lactam resistance - Methylomonas rapida
KEGG pathway mrp01501
Organism: Methylomonas rapida (Prokaryotes > Bacteria > other Gammaproteobacteria > Methylomonas)
The steps and any description are KEGG's general ones. This genome's genes are matched to them by orthology.
Only part of this genome's gene assignments is listed here.
Class: Human Diseases > Drug resistance: antimicrobial

## Interactions and regulation (reference wiring, genes placed by orthology)
- beta-Lactam antibiotics inhibits mrdA, NM686_001560 [ftsI] and the complex of NM686_012270 [acrB] + NM686_012265 [acrA].

## Genes
- nagZ (NM686_009790): beta-N-acetylhexosaminidase [K01207; EC 3.2.1.52]
- NM686_012265: efflux RND transporter periplasmic adaptor subunit [K03585]
- NM686_001560: penicillin-binding protein 2 [K03587; EC 3.4.16.4]
- mrdA (NM686_016770): penicillin-binding protein 2 [K05515; EC 3.4.16.4]
- NM686_012270: efflux RND transporter permease subunit [K18138]
